Organism: Arabidopsis thaliana
Source: MapMan bin assignment (PLAZA 5.0)

Genes assigned to this bin (1):
- PHS1

MapMan bin: Carbohydrate metabolism > starch metabolism > degradation > hydrolysis and phosphorolysis > plastidial alpha-glucan phosphorylase
Identifier: 3.2.3.3.4
Parent bin: Carbohydrate metabolism > starch metabolism > degradation > hydrolysis and phosphorolysis
